Organism: Borrelia turcica IST7. Proteins placed by automatic annotation (unreviewed entries).

Sub-pathway: UDP from UMP (UMPK route)
Step 1 of 1: UMP kinase (EC 2.7.4.22). Genes: DB313_02995 (A0A386PMG1)
  UMP + ATP = UDP + ADP [RHEA:24400]

Sub-pathway: CTP from UDP
Step 2 of 2: CTP synthase (glutamine hydrolyzing) (EC 6.3.4.2). Genes: pyrG (DB313_03015, A0A386PL82)
  UTP + L-glutamine + ATP + H2O = CTP + L-glutamate + ADP + phosphate + 2 H(+) [RHEA:26426]

Pathway: CTP biosynthesis via de novo pathway (pyrimidine metabolism) in Borrelia turcica IST7.
